A KEGG organism pathway
Organism: Methyloradius palustris (Prokaryotes > Bacteria > Betaproteobacteria > Methyloradius)
Projected from a reference pathway through KEGG orthologs, so not all of it need apply to this organism.
Only part of this genome's gene assignments is listed here.

Genes
  murX (ZMTM_21530): phospho-N-acetylmuramoyl-pentapeptide-transferase [K01000; EC 2.7.8.13]
  dadX_1 (ZMTM_12400): alanine racemase [K01775; EC 5.1.1.1]
  dadX_2 (ZMTM_12680): alanine racemase [K01775; EC 5.1.1.1]
  ddl (ZMTM_21470): D-alanine--D-alanine ligase [K01921; EC 6.3.2.4]
  murF (ZMTM_21540): UDP-N-acetylmuramoyl-tripeptide--D-alanyl-D-alanine ligase [K01929; EC 6.3.2.10]
  murG (ZMTM_21500): UDP-N-acetylglucosamine--N-acetylmuramyl-(pentapeptide) pyrophosphoryl-undecaprenol N-acetylglucosamine transferase [K02563; EC 2.4.1.227]

This pathway is Vancomycin resistance - Methyloradius palustris.
KEGG pathway mpau01502
Class: Human Diseases > Drug resistance: antimicrobial
